Pathway: Fatty acid degradation - Nocardioides panacis
KEGG pathway nps00071
Organism: Nocardioides panacis (Prokaryotes > Bacteria > Actinomycetota > Nocardioides)
Derived from the reference map by orthology, which does not show that the pathway is active here.
Class: Metabolism > Lipid metabolism

beta-Oxidation (module M00087, complete in this genome)
(1) Palmitoyl-CoA => trans-Hexadec-2-enoyl-CoA. Palmitoyl-CoA + FAD <=> trans-Hexadec-2-enoyl-CoA + FADH2 (R01279, EC 1.3.3.6, 1.3.8.7, 1.3.8.8). Catalysed by acyl-CoA oxidase: KRR39_17550; acyl-CoA dehydrogenase: KRR39_21015, KRR39_21095; long-chain-acyl-CoA dehydrogenase: KRR39_15295.
(2) trans-Hexadec-2-enoyl-CoA <=> (S)-3-Hydroxyhexadecanoyl-CoA. (S)-3-Hydroxyhexadecanoyl-CoA <=> trans-Hexadec-2-enoyl-CoA + H2O (R04738, EC 4.2.1.17). Catalysed by enoyl-CoA hydratase: KRR39_01615, KRR39_03830, KRR39_18380; 3-hydroxyacyl-CoA dehydrogenase / enoyl-CoA hydratase / 3-hydroxybutyryl-CoA epimerase: KRR39_20990.
(3) (S)-3-Hydroxyhexadecanoyl-CoA <=> 3-Oxopalmitoyl-CoA. (S)-3-Hydroxyhexadecanoyl-CoA + NAD+ <=> 3-Oxopalmitoyl-CoA + NADH + H+ (R04737, EC 1.1.1.35). Catalysed by 3-hydroxyacyl-CoA dehydrogenase / enoyl-CoA hydratase / 3-hydroxybutyryl-CoA epimerase: KRR39_20990.
(4) 3-Oxopalmitoyl-CoA <=> Tetradecanoyl-CoA + Acetyl-CoA. Tetradecanoyl-CoA + Acetyl-CoA <=> CoA + 3-Oxopalmitoyl-CoA (R03991, EC 2.3.1.16). Catalysed by acetyl-CoA acyltransferase: KRR39_07020.
(5) Tetradecanoyl-CoA => trans-Tetradec-2-enoyl-CoA. Tetradecanoyl-CoA + FAD <=> trans-Tetradec-2-enoyl-CoA + FADH2 (R03990, EC 1.3.3.6, 1.3.8.7, 1.3.8.8). Catalysed by acyl-CoA oxidase: KRR39_17550; acyl-CoA dehydrogenase: KRR39_21015, KRR39_21095; long-chain-acyl-CoA dehydrogenase: KRR39_15295.
(6) trans-Tetradec-2-enoyl-CoA <=> (S)-3-Hydroxytetradecanoyl-CoA. (S)-3-Hydroxytetradecanoyl-CoA <=> trans-Tetradec-2-enoyl-CoA + H2O (R04740, EC 4.2.1.17). Catalysed by enoyl-CoA hydratase: KRR39_01615, KRR39_03830, KRR39_18380; 3-hydroxyacyl-CoA dehydrogenase / enoyl-CoA hydratase / 3-hydroxybutyryl-CoA epimerase: KRR39_20990.
(7) (S)-3-Hydroxytetradecanoyl-CoA <=> 3-Oxotetradecanoyl-CoA. (S)-3-Hydroxytetradecanoyl-CoA + NAD+ <=> 3-Oxotetradecanoyl-CoA + NADH (R04739, EC 1.1.1.35). Catalysed by 3-hydroxyacyl-CoA dehydrogenase / enoyl-CoA hydratase / 3-hydroxybutyryl-CoA epimerase: KRR39_20990.
(8) 3-Oxotetradecanoyl-CoA <=> Lauroyl-CoA + Acetyl-CoA. Lauroyl-CoA + Acetyl-CoA <=> CoA + 3-Oxotetradecanoyl-CoA (R03858, EC 2.3.1.16). Catalysed by acetyl-CoA acyltransferase: KRR39_07020.
(9) Lauroyl-CoA => 2-trans-Dodecenoyl-CoA. Lauroyl-CoA + FAD <=> 2-trans-Dodecenoyl-CoA + FADH2 (R03857, EC 1.3.3.6, 1.3.8.7, 1.3.8.8). Catalysed by acyl-CoA oxidase: KRR39_17550; acyl-CoA dehydrogenase: KRR39_21015, KRR39_21095; long-chain-acyl-CoA dehydrogenase: KRR39_15295.
(10) 2-trans-Dodecenoyl-CoA <=> (S)-3-Hydroxydodecanoyl-CoA. (S)-3-Hydroxydodecanoyl-CoA <=> 2-trans-Dodecenoyl-CoA + H2O (R04170, EC 4.2.1.17). Catalysed by enoyl-CoA hydratase: KRR39_01615, KRR39_03830, KRR39_18380; 3-hydroxyacyl-CoA dehydrogenase / enoyl-CoA hydratase / 3-hydroxybutyryl-CoA epimerase: KRR39_20990.
(11) (S)-3-Hydroxydodecanoyl-CoA <=> 3-Oxododecanoyl-CoA. (S)-3-Hydroxydodecanoyl-CoA + NAD+ <=> 3-Oxododecanoyl-CoA + NADH + H+ (R04741, EC 1.1.1.35). Catalysed by 3-hydroxyacyl-CoA dehydrogenase / enoyl-CoA hydratase / 3-hydroxybutyryl-CoA epimerase: KRR39_20990.
(12) 3-Oxododecanoyl-CoA <=> Decanoyl-CoA + Acetyl-CoA. Decanoyl-CoA + Acetyl-CoA <=> CoA + 3-Oxododecanoyl-CoA (R04742, EC 2.3.1.16). Catalysed by acetyl-CoA acyltransferase: KRR39_07020.
(13) Decanoyl-CoA => trans-Dec-2-enoyl-CoA. Decanoyl-CoA + FAD <=> trans-Dec-2-enoyl-CoA + FADH2 (R04754, EC 1.3.3.6, 1.3.8.7, 1.3.8.8). Catalysed by acyl-CoA oxidase: KRR39_17550; acyl-CoA dehydrogenase: KRR39_21015, KRR39_21095; long-chain-acyl-CoA dehydrogenase: KRR39_15295.
(14) trans-Dec-2-enoyl-CoA <=> (S)-Hydroxydecanoyl-CoA. (S)-Hydroxydecanoyl-CoA <=> trans-Dec-2-enoyl-CoA + H2O (R04744, EC 4.2.1.17). Catalysed by enoyl-CoA hydratase: KRR39_01615, KRR39_03830, KRR39_18380; 3-hydroxyacyl-CoA dehydrogenase / enoyl-CoA hydratase / 3-hydroxybutyryl-CoA epimerase: KRR39_20990.
(15) (S)-Hydroxydecanoyl-CoA <=> 3-Oxodecanoyl-CoA. Reaction R04743. No gene is listed for this step.
(16) 3-Oxodecanoyl-CoA <=> Octanoyl-CoA + Acetyl-CoA. Octanoyl-CoA + Acetyl-CoA <=> CoA + 3-Oxodecanoyl-CoA (R03778, EC 2.3.1.16). Catalysed by acetyl-CoA acyltransferase: KRR39_07020.
(17) Octanoyl-CoA => trans-Oct-2-enoyl-CoA. Octanoyl-CoA + FAD <=> trans-Oct-2-enoyl-CoA + FADH2 (R03777, EC 1.3.3.6, 1.3.8.7, 1.3.8.8). Catalysed by acyl-CoA oxidase: KRR39_17550; acyl-CoA dehydrogenase: KRR39_21015, KRR39_21095; long-chain-acyl-CoA dehydrogenase: KRR39_15295.
(18) trans-Oct-2-enoyl-CoA <=> (S)-3-Hydroxyoctanoyl-CoA. (S)-3-Hydroxyoctanoyl-CoA <=> trans-Oct-2-enoyl-CoA + H2O (R04746, EC 4.2.1.17). Catalysed by enoyl-CoA hydratase: KRR39_01615, KRR39_03830, KRR39_18380; 3-hydroxyacyl-CoA dehydrogenase / enoyl-CoA hydratase / 3-hydroxybutyryl-CoA epimerase: KRR39_20990.
(19) (S)-3-Hydroxyoctanoyl-CoA <=> 3-Oxooctanoyl-CoA. (S)-3-Hydroxyoctanoyl-CoA + NAD+ <=> 3-Oxooctanoyl-CoA + NADH + H+ (R04745, EC 1.1.1.35). Catalysed by 3-hydroxyacyl-CoA dehydrogenase / enoyl-CoA hydratase / 3-hydroxybutyryl-CoA epimerase: KRR39_20990.
(20) 3-Oxooctanoyl-CoA <=> Hexanoyl-CoA + Acetyl-CoA. Hexanoyl-CoA + Acetyl-CoA <=> CoA + 3-Oxooctanoyl-CoA (R04747, EC 2.3.1.16). Catalysed by acetyl-CoA acyltransferase: KRR39_07020.
(21) Hexanoyl-CoA => trans-Hex-2-enoyl-CoA. Hexanoyl-CoA + FAD <=> trans-Hex-2-enoyl-CoA + FADH2 (R04751, EC 1.3.3.6, 1.3.8.7, 1.3.8.8). Catalysed by acyl-CoA oxidase: KRR39_17550; acyl-CoA dehydrogenase: KRR39_21015, KRR39_21095; long-chain-acyl-CoA dehydrogenase: KRR39_15295.
(22) trans-Hex-2-enoyl-CoA <=> (S)-Hydroxyhexanoyl-CoA. (S)-Hydroxyhexanoyl-CoA <=> trans-Hex-2-enoyl-CoA + H2O (R04749, EC 4.2.1.17). Catalysed by enoyl-CoA hydratase: KRR39_01615, KRR39_03830, KRR39_18380; 3-hydroxyacyl-CoA dehydrogenase / enoyl-CoA hydratase / 3-hydroxybutyryl-CoA epimerase: KRR39_20990.
(23) (S)-Hydroxyhexanoyl-CoA <=> 3-Oxohexanoyl-CoA. (S)-Hydroxyhexanoyl-CoA + NAD+ <=> 3-Oxohexanoyl-CoA + NADH + H+ (R04748, EC 1.1.1.35). Catalysed by 3-hydroxyacyl-CoA dehydrogenase / enoyl-CoA hydratase / 3-hydroxybutyryl-CoA epimerase: KRR39_20990.
(24) 3-Oxohexanoyl-CoA <=> Butanoyl-CoA + Acetyl-CoA. Acetyl-CoA + Butanoyl-CoA <=> CoA + 3-Oxohexanoyl-CoA (R01177, EC 2.3.1.16, 2.3.1.9). Catalysed by acetyl-CoA C-acetyltransferase: KRR39_07075, KRR39_13675, KRR39_20985; acetyl-CoA acyltransferase: KRR39_07020.
(25) Butanoyl-CoA => Crotonoyl-CoA. Butanoyl-CoA + FAD <=> FADH2 + Crotonoyl-CoA (R01175, EC 1.3.3.6, 1.3.8.7). Catalysed by acyl-CoA oxidase: KRR39_17550; acyl-CoA dehydrogenase: KRR39_21015, KRR39_21095.
(26) Crotonoyl-CoA <=> (S)-3-Hydroxybutanoyl-CoA. (S)-3-Hydroxybutanoyl-CoA <=> Crotonoyl-CoA + H2O (R03026, EC 4.2.1.17). Catalysed by enoyl-CoA hydratase: KRR39_01615, KRR39_03830, KRR39_18380; 3-hydroxyacyl-CoA dehydrogenase / enoyl-CoA hydratase / 3-hydroxybutyryl-CoA epimerase: KRR39_20990.
(27) (S)-3-Hydroxybutanoyl-CoA <=> Acetoacetyl-CoA. (S)-3-Hydroxybutanoyl-CoA + NAD+ <=> Acetoacetyl-CoA + NADH + H+ (R01975, EC 1.1.1.35). Catalysed by 3-hydroxyacyl-CoA dehydrogenase / enoyl-CoA hydratase / 3-hydroxybutyryl-CoA epimerase: KRR39_20990.
(28) Acetoacetyl-CoA <=> Acetyl-CoA. 2 Acetyl-CoA <=> CoA + Acetoacetyl-CoA (R00238, EC 2.3.1.16, 2.3.1.9). Catalysed by acetyl-CoA C-acetyltransferase: KRR39_07075, KRR39_13675, KRR39_20985; acetyl-CoA acyltransferase: KRR39_07020.

Further reactions
* Hexadecanoic acid <=> Palmitoyl-CoA. ATP + Hexadecanoic acid + CoA <=> AMP + Palmitoyl-CoA + Diphosphate (R01280, EC 6.2.1.3). Catalysed by long-chain-fatty-acid---CoA ligase: KRR39_01150, KRR39_12115, KRR39_13175, KRR39_17135, KRR39_22785.
* (S)-3-Hydroxybutanoyl-CoA <=> (R)-3-Hydroxybutanoyl-CoA (R03276, EC 5.1.2.3). Catalysed by 3-hydroxyacyl-CoA dehydrogenase / enoyl-CoA hydratase / 3-hydroxybutyryl-CoA epimerase: KRR39_20990.
* Glutaryl-CoA => Crotonoyl-CoA. Glutaryl-CoA + FAD <=> FADH2 + Crotonoyl-CoA + CO2 (R02487, EC 1.3.8.6). Catalysed by glutaryl-CoA dehydrogenase: KRR39_01135, KRR39_12995.
* Primary alcohol <=> Aldehyde. Primary alcohol + NAD+ <=> Aldehyde + NADH + H+ (R00623, EC 1.1.1.1). Catalysed by alcohol dehydrogenase, propanol-preferring: KRR39_02660.
* Fatty acid => omega-Hydroxy fatty acid. Fatty acid + Oxygen + 2 Reduced rubredoxin + 2 H+ <=> omega-Hydroxy fatty acid + 2 Oxidized rubredoxin + H2O (R01347, EC 1.14.15.3). Catalysed by alkane 1-monooxygenase: KRR39_19790.
* Fatty acid => alpha-Hydroxy fatty acid. [Reduced NADPH---hemoprotein reductase] + Fatty acid + Oxygen <=> alpha-Hydroxy fatty acid + [Oxidized NADPH---hemoprotein reductase] + H2O (R04121, EC 1.14.14.1). Catalysed by cytochrome P450 / NADPH-cytochrome P450 reductase: KRR39_02220.
* Oxidized rubredoxin => Reduced rubredoxin. 2 Reduced rubredoxin + NAD+ + H+ <=> 2 Oxidized rubredoxin + NADH (R02000, EC 1.18.1.3). Catalysed by 3-phenylpropionate/trans-cinnamate dioxygenase ferredoxin reductase component: KRR39_10645, KRR39_12745.
* Reduced rubredoxin + Alkane => Primary alcohol + Oxidized rubredoxin. Alkane + 2 Reduced rubredoxin + Oxygen + 2 H+ <=> 2 Oxidized rubredoxin + Primary alcohol + H2O (R02281, EC 1.14.15.3). Catalysed by alkane 1-monooxygenase: KRR39_19790.

Modules complete in this genome
* beta-Oxidation, acyl-CoA synthesis (M00086)
* beta-Oxidation (M00087)
